Organism: Desulfosporosinus meridiei DSM 13257. Proteins placed by automatic annotation (unreviewed entries).

Sub-pathway: D-glyceraldehyde 3-phosphate and glycerone phosphate from D-glucose
Step 2 of 4: glucose-6-phosphate isomerase (EC 5.3.1.9). Genes: pgi (Desmer_2621, J7IS95)
  alpha-D-glucose 6-phosphate = beta-D-fructose 6-phosphate [RHEA:11816]
Step 3 of 4: 6-phosphofructokinase (EC 2.7.1.11). Genes: pfkA (Desmer_0760, J7IM12), pfkA (Desmer_2622, J7J0P6)
  beta-D-fructose 6-phosphate + ATP = beta-D-fructose 1,6-bisphosphate + ADP + H(+) [RHEA:16109]

Sub-pathway: D-glyceraldehyde 3-phosphate from glycerone phosphate
Step 1 of 1: triose-phosphate isomerase (EC 5.3.1.1). Genes: tpiA (Desmer_4498, J7J4X9)
  D-glyceraldehyde 3-phosphate = dihydroxyacetone phosphate [RHEA:18585]

Sub-pathway: pyruvate from D-glyceraldehyde 3-phosphate
Step 2 of 5: phosphoglycerate kinase (EC 2.7.2.3). Genes: pgk (Desmer_4499, J7J1V6)
  (2R)-3-phosphoglycerate + ATP = (2R)-3-phospho-glyceroyl phosphate + ADP [RHEA:14801]
Step 3 of 5: phosphoglycerate mutase (2,3-diphosphoglycerate-dependent) (EC 5.4.2.11); phosphoglycerate mutase (2,3-diphosphoglycerate-independent) (EC 5.4.2.12). Genes: gpmI (Desmer_4497, J7IWX5)
  (2R)-2-phosphoglycerate = (2R)-3-phosphoglycerate [RHEA:15901]
Step 4 of 5: phosphopyruvate hydratase (EC 4.2.1.11). Genes: eno (Desmer_4496, J7J5W6)
  (2R)-2-phosphoglycerate = phosphoenolpyruvate + H2O [RHEA:10164]
Step 5 of 5: pyruvate kinase (EC 2.7.1.40). Genes: Desmer_2066 (J7IZ70), Desmer_2483 (J7J0C3)
  pyruvate + ATP = phosphoenolpyruvate + ADP + H(+) [RHEA:18157]

Pathway: glycolysis (carbohydrate degradation) in Desulfosporosinus meridiei DSM 13257.
